Sevir.7G234000 targets
Setaria viridis, PlantRegMap

Method: promoter motif matches that lie in conserved elements or pass the FunTFBS conservation filter

Targets with a functional binding site (FunTFBS) (1):
Sevir.6G043800

Targets with a motif in a conserved element (21):
Sevir.1G163600, Sevir.1G261700, Sevir.1G261800, Sevir.2G008400, Sevir.2G047900, Sevir.2G054300, Sevir.2G237600, Sevir.2G400300, Sevir.4G075400, Sevir.4G138500, Sevir.5G245700, Sevir.5G268700, Sevir.5G472200, Sevir.7G145500, Sevir.7G165400, Sevir.7G246800, Sevir.7G320300, Sevir.7G330600, Sevir.8G151200, Sevir.9G199000, Sevir.9G386800
